pyridine nucleotide cycling (plants)

Organism: Zea mays CML277
Source: MaizeGDB_E2P2_CML277 E2P2 pathway table (computationally predicted pathway/genome database)

Identifier: PWY-5381
Pathway class: NAD Metabolism
Linked pathways: β-nicotinate D-ribonucleotide -> NAD de novo biosynthesis I (from aspartate)
Evidence in the reference record: computational

Summary (from the reference record of this pathway):
General background: The pyridine nucleotide NAD and NADP are ubiquitous coenzymes that may have impact on virtually every metabolic pathway in the cell [PMID 16714307]. The biosynthesis of NAD in plants is realized via two major routes the de novo synthesis of NAD (see NAD biosynthesis I (from aspartate)) and the pyridine nucleotide cycle (this pathway). The name of the latter was coined to summarize the various routes of degradation and salvage of pyridine compounds [PMID 4306794]. In dependence on the plant species investigated the pyridine nucleotide cycle may involve a varying number of steps emphasizing the flexibility of this pathway in response to organism-specific and/or environmental conditions [PMID 15837705]. The pyridine nucleotide cycling pathway ensures the homeostatic replenishment of NAD when the coenzyme has been involved in NAD consuming reactions. The pathway is fairly similar to the bacterial variant (NAD salvage pathway I) with the exception that some enzymes, e.g. NMN amidohydrolase, NAD synthase (NH3-dependent) have not been identified in plants, and that plants are capable of by-passing enzymes under certain conditions, hence conferring a broader adaptability [PMID 16714307]. About the pathway: The anaplerotic enzyme of the pyridine nucleotide cycle is quinolinic acid phosphoribosyltransferase (QPRtase) (NAD biosynthesis I (from aspartate)) forming nicotinate mononucleotide (NaMN) which may be considered as the start compound of this cycle [PMID 11198422]. From there two different routes can be taken to produce nicotinate, an important intermediate that gives rise to several secondary metabolites, e.g. trigonelline. The enzyme catalyzing the direct conversion to nicotinate, i.e. NaMN nucleosidase (synonym NaMN glycohydrolase - NaMN-Ghase) has been partially purified from tobacco. The other route comprises several enzymatic steps that include the formation of the main intermediates nicotinate adenine dinucleotide (NaAD), NAD, nicotinamide mononucleotide (NMN) and nicotinamide. The enzyme that catalyzes the final step of the formation of nicotinate from nicotinamide, i.e. nicotinamidase has been identified in several plants [PMID 13790768] [PMID 15837705] indicating the main stream of this pathway. The reverse reaction catalyzed by nicotinamide phosphoribosyltransferase (NPRT) has not been detected in plants [PMID 15837705]. The final step closing the cycle by converting nicotinate to nicotinate mononucleotide (NaMN) is catalyzed by nicotinic acid phosphoribosyltransferase (Na-PRtase) [PMID 16658750]. This enzyme expressed a high affinity towards nicotinate but did not accept nicotinamide as its counterpart enzyme in animals. The pathway displays two additional routes that can be taken to form either nicotinamide from NMN or nicotinate mononucleotide (NaMN) from nicotinate. Both form the nucleotide riboside intermediates that are catabolized by 5'-nucleotidase and NMN nucleosidase (via NMN riboside) and nucleoside phosphorylase and nicotinate ribose kinase (via nicotinate riboside), respectively. Some of those activities and the nucleoside ribosides have been found in plants [PMID 16714307] [PMID 15837705] [PMID 6295388] but the enzymes remain to be further characterized.

Reaction steps:
1. nicotinate + 5-phospho-α-D-ribose 1-diphosphate + ATP + H2O => β-nicotinate D-ribonucleotide + diphosphate + ADP + phosphate (EC 6.3.4.21; NICOTINATEPRIBOSYLTRANS-RXN)
   enzyme: nicotinate phosphoribosyltransferase, encoded by Zm00024ab064810, Zm00024ab084040, Zm00024ab432630
   follows step 11, 2
2. β-nicotinate D-ribonucleotide + H2O => D-ribofuranose 5-phosphate + nicotinate + H+ (EC 3.2.2; RXN-8444)
   no enzyme is linked to this step in the database
   follows step 4
3. H+ + nicotinate + D-ribulose 1-phosphate => β-D-ribosylnicotinate + phosphate (EC 2.4.2; RXN-8442)
   no enzyme is linked to this step in the database
   follows step 11
4. β-D-ribosylnicotinate + ATP => H+ + β-nicotinate D-ribonucleotide + ADP (EC 2.7.1.173; RXN-8443)
   no enzyme is linked to this step in the database
5. β-nicotinate D-ribonucleotide + ATP + H+ => nicotinate adenine dinucleotide + diphosphate (EC 2.7.7.18; NICONUCADENYLYLTRAN-RXN)
   enzyme: nicotinate-nucleotide adenylyltransferase, encoded by Zm00024ab194760
   follows step 1
6. ATP + nicotinate adenine dinucleotide + L-glutamine + H2O => H+ + L-glutamate + AMP + diphosphate + NAD+ (EC 6.3.5.1; NAD-SYNTH-GLN-RXN)
   enzyme: NAD(+) synthase (glutamine-hydrolyzing), encoded by Zm00024ab096450
7. β-nicotinamide D-ribonucleotide + H2O => 1-(β-D ribofuranosyl)nicotinamide + phosphate (EC 3.1.3.5; RXN-5841)
   enzyme: 5'-nucleotidase, encoded by Zm00024ab059910, Zm00024ab157880, Zm00024ab221810, Zm00024ab308390, Zm00024ab320190, Zm00024ab340860, Zm00024ab369200
   follows step 8
8. NAD+ + H2O => AMP + β-nicotinamide D-ribonucleotide + 2 H+ (EC 3.6.1.22; NADPYROPHOSPHAT-RXN; location: periplasm (sensu Gram-negative Bacteria), cytosol)
   enzyme: NAD(+) diphosphatase, encoded by Zm00024ab075820, Zm00024ab123900, Zm00024ab173730, Zm00024ab193570, Zm00024ab257870, Zm00024ab280620, Zm00024ab358330, Zm00024ab385670, Zm00024ab388190, Zm00024ab395750
   follows step 6
9. β-nicotinamide D-ribonucleotide + H2O => D-ribofuranose 5-phosphate + nicotinamide + H+ (EC 3.2.2.14, 3.2.2.6; NMNNUCLEOSID-RXN)
   no enzyme is linked to this step in the database
10. 1-(β-D ribofuranosyl)nicotinamide + H2O => D-ribofuranose + nicotinamide + H+ (EC 3.2.2.3; RXN-8441)
   enzyme: uridine nucleosidase, encoded by Zm00024ab039980, Zm00024ab178940, Zm00024ab245040
   follows step 7
11. nicotinamide + H2O => ammonium + nicotinate (EC 3.5.1.19; NICOTINAMID-RXN)
   enzyme: nicotinamidase, encoded by Zm00024ab055470, Zm00024ab078070, Zm00024ab187310, Zm00024ab241550, Zm00024ab250540, Zm00024ab259370
   follows step 9

Genes (31): Zm00024ab064810, Zm00024ab084040, Zm00024ab432630, Zm00024ab194760, Zm00024ab096450, Zm00024ab059910, Zm00024ab157880, Zm00024ab221810, Zm00024ab308390, Zm00024ab320190, Zm00024ab340860, Zm00024ab369200, Zm00024ab075820, Zm00024ab123900, Zm00024ab173730, Zm00024ab193570, Zm00024ab257870, Zm00024ab280620, Zm00024ab358330, Zm00024ab385670, Zm00024ab388190, Zm00024ab395750, Zm00024ab039980, Zm00024ab178940, Zm00024ab245040, Zm00024ab055470, Zm00024ab078070, Zm00024ab187310, Zm00024ab241550, Zm00024ab250540, Zm00024ab259370
